Pathway: Vancomycin resistance - Brevibacillus borstelensis
KEGG pathway bbor01502
Organism: Brevibacillus borstelensis (Prokaryotes > Bacteria > Bacilli > Brevibacillus)
Derived from the reference map by orthology, which does not show that the pathway is active here.
Only part of this genome's gene assignments is listed here.
Class: Human Diseases > Drug resistance: antimicrobial

Interactions and regulation (reference wiring, genes placed by orthology)
  RFB14_20045 [vanRC] induces expression of RFB14_20025 [vanXY] and vanG.

Genes
  mraY (RFB14_09920): phospho-N-acetylmuramoyl-pentapeptide-transferase [K01000; EC 2.7.8.13]
  alr (RFB14_23270): alanine racemase [K01775; EC 5.1.1.1]
  RFB14_16725: D-alanine--D-alanine ligase [K01921; EC 6.3.2.4]
  murF (RFB14_16705): UDP-N-acetylmuramoyl-tripeptide--D-alanyl-D-alanine ligase [K01929; EC 6.3.2.10]
  murF (RFB14_17160): UDP-N-acetylmuramoyl-tripeptide--D-alanyl-D-alanine ligase [K01929; EC 6.3.2.10]
  murG (RFB14_09935): UDP-N-acetylglucosamine--N-acetylmuramyl-(pentapeptide) pyrophosphoryl-undecaprenol N-acetylglucosamine transferase [K02563; EC 2.4.1.227]
  RFB14_02365: VanW family protein [K18346]
  RFB14_20045: response regulator transcription factor [K18349]
  vanG (RFB14_20030): D-alanine---D-serine ligase [K18856; EC 6.3.2.35]
  RFB14_20025: zinc D-Ala-D-Ala dipeptidase/carboxypeptidase [K18866; EC 3.4.13.22, 3.4.17.14]
